Organism: Flexivirga aerilata. Proteins placed by automatic annotation (unreviewed entries).

Sub-pathway: IMP from 5-formamido-1-(5-phospho-D-ribosyl)imidazole-4-carboxamide
Step 1 of 1: IMP cyclohydrolase (EC 3.5.4.10); phosphoribosylaminoimidazolecarboxamide formyltransferase (EC 2.1.2.3). Genes: purH (HJ588_12420, A0A849AJQ2)
  IMP + H2O = 5-formamido-1-(5-phospho-D-ribosyl)imidazole-4-carboxamide [RHEA:18445]
  (6R)-10-formyltetrahydrofolate + 5-amino-1-(5-phospho-beta-D-ribosyl)imidazole-4-carboxamide = 5-formamido-1-(5-phospho-D-ribosyl)imidazole-4-carboxamide + (6S)-5,6,7,8-tetrahydrofolate [RHEA:22192]

Sub-pathway: N(1)-(5-phospho-D-ribosyl)glycinamide from 5-phospho-alpha-D-ribose 1-diphosphate
Step 1 of 2: amidophosphoribosyltransferase (EC 2.4.2.14). Genes: purF (HJ588_06105, A0A849AI11)
  5-phospho-beta-D-ribosylamine + L-glutamate + diphosphate = 5-phospho-alpha-D-ribose 1-diphosphate + L-glutamine + H2O [RHEA:14905]
Step 2 of 2: phosphoribosylamine--glycine ligase (EC 6.3.4.13). Genes: purD (HJ588_06000, A0A849AG20)
  5-phospho-beta-D-ribosylamine + glycine + ATP = N(1)-(5-phospho-beta-D-ribosyl)glycinamide + ADP + phosphate + H(+) [RHEA:17453]

Sub-pathway: N(2)-formyl-N(1)-(5-phospho-D-ribosyl)glycinamide from N(1)-(5-phospho-D-ribosyl)glycinamide (10-formyl THF route)
Step 1 of 1: phosphoribosylglycinamide formyltransferase 1 (EC 2.1.2.2). Genes: purN (HJ588_12415, A0A849AKK5)
  N(1)-(5-phospho-beta-D-ribosyl)glycinamide + (6R)-10-formyltetrahydrofolate = N(2)-formyl-N(1)-(5-phospho-beta-D-ribosyl)glycinamide + (6S)-5,6,7,8-tetrahydrofolate + H(+) [RHEA:15053]

Sub-pathway: 5-amino-1-(5-phospho-D-ribosyl)imidazole from N(2)-formyl-N(1)-(5-phospho-D-ribosyl)glycinamide
Step 1 of 2: phosphoribosylformylglycinamidine synthase (EC 6.3.5.3). Genes: purL (HJ588_06020, A0A849AHR3)
  N(2)-formyl-N(1)-(5-phospho-beta-D-ribosyl)glycinamide + L-glutamine + ATP + H2O = 2-formamido-N(1)-(5-O-phospho-beta-D-ribosyl)acetamidine + L-glutamate + ADP + phosphate + H(+) [RHEA:17129]
Step 2 of 2: phosphoribosylformylglycinamidine cyclo-ligase (EC 6.3.3.1). Genes: purM (HJ588_06110, A0A849AEI6)
  2-formamido-N(1)-(5-O-phospho-beta-D-ribosyl)acetamidine + ATP = 5-amino-1-(5-phospho-beta-D-ribosyl)imidazole + ADP + phosphate + H(+) [RHEA:23032]

Sub-pathway: 5-amino-1-(5-phospho-D-ribosyl)imidazole-4-carboxylate from 5-amino-1-(5-phospho-D-ribosyl)imidazole (N5-CAIR route)
Step 1 of 2: 5-(carboxyamino)imidazole ribonucleotide synthase (EC 6.3.4.18). Genes: purK (HJ588_12930, A0A849AIF3)
  5-amino-1-(5-phospho-beta-D-ribosyl)imidazole + hydrogencarbonate + ATP = 5-carboxyamino-1-(5-phospho-D-ribosyl)imidazole + ADP + phosphate + 2 H(+) [RHEA:19317]
Step 2 of 2: 5-(carboxyamino)imidazole ribonucleotide mutase (EC 5.4.99.18). Genes: purE (HJ588_12935, A0A849APC8)
  5-carboxyamino-1-(5-phospho-D-ribosyl)imidazole + H(+) = 5-amino-1-(5-phospho-D-ribosyl)imidazole-4-carboxylate [RHEA:13193]

Sub-pathway: 5-amino-1-(5-phospho-D-ribosyl)imidazole-4-carboxamide from 5-amino-1-(5-phospho-D-ribosyl)imidazole-4-carboxylate
Step 1 of 2: phosphoribosylaminoimidazolesuccinocarboxamide synthase (EC 6.3.2.6). Genes: purC (HJ588_06010, A0A849AEG8)
  5-amino-1-(5-phospho-D-ribosyl)imidazole-4-carboxylate + L-aspartate + ATP = (2S)-2-[5-amino-1-(5-phospho-beta-D-ribosyl)imidazole-4-carboxamido]succinate + ADP + phosphate + 2 H(+) [RHEA:22628]
Step 2 of 2: adenylosuccinate lyase (EC 4.3.2.2). Genes: purB (HJ588_02795, A0A849AG18)
  (2S)-2-[5-amino-1-(5-phospho-beta-D-ribosyl)imidazole-4-carboxamido]succinate = 5-amino-1-(5-phospho-beta-D-ribosyl)imidazole-4-carboxamide + fumarate [RHEA:23920]
  N(6)-(1,2-dicarboxyethyl)-AMP = fumarate + AMP [RHEA:16853]

Sub-pathway: formate from 10-formyl-5,6,7,8-tetrahydrofolate
Step 1 of 1: formyltetrahydrofolate deformylase (EC 3.5.1.10). Genes: purU (HJ588_09850, A0A849AJS2)
  (6R)-10-formyltetrahydrofolate + H2O = (6S)-5,6,7,8-tetrahydrofolate + formate + H(+) [RHEA:19833]

Pathway: IMP biosynthesis via de novo pathway (purine metabolism) in Flexivirga aerilata.
